MapMan bin: Cytoskeleton organisation > nuclear dynamics > nuclear movement > myosin-SUN-WIP adaptor (WIT)
Species: Lolium perenne
Database: MapMan bin assignment (PLAZA 5.0)
Identifier: 20.4.2.2
Parent bin: Cytoskeleton organisation > nuclear dynamics > nuclear movement

Genes assigned to this bin (2):
- V3.Lp_chr3_0G7008
- V3.Lp_chr1_0G5890
